One subsystem of Path2Models BMID000000141317, a genome-scale metabolic model of Cenarchaeum symbiosum (strain A): 24 reactions and 18 genes.
The model assigns no subsystems; reactions are grouped by the KEGG pathway of their KEGG reaction, so a group may be only a fragment of its pathway. Arrows are two-way because the pipeline did not curate directions.

1. D-fructose-1,6-bisphosphate D-glyceraldehyde-3-phosphate-lyase (glycerone-phosphate-forming), EC 4.1.2.13
   D-fructofuranose 1,6-bisphosphate(4-) ⇌ D-glyceraldehyde 3-phosphate + glycerone phosphate  (intracellular)
   Genes: CENSYa_0200 or CENSYa_0564
   KEGG R01068, R01070

2. D-glyceraldehyde-3-phosphate aldose-ketose-isomerase, EC 5.3.1.1
   glycerone phosphate ⇌ D-glyceraldehyde 3-phosphate  (intracellular)
   Genes: CENSYa_1177
   KEGG R01015

3. D-glyceraldehyde-3-phosphate:NAD+ oxidoreductase (phosphorylating), EC 1.2.1.12, 1.2.1.13, 1.2.1.59
   H(+) + NADH(2-) + 3-phosphonato-D-glyceroyl phosphate(4-) ⇌ D-glyceraldehyde 3-phosphate + NAD(+) + phosphate  (intracellular)
   Genes: CENSYa_0972
   KEGG R01061

4. D-glyceraldehyde-3-phosphate:NADP+ oxidoreductase (phosphorylating), EC 1.2.1.13, 1.2.1.59
   H(+) + 3-phosphonato-D-glyceroyl phosphate(4-) + NADPH ⇌ NADP(+) + D-glyceraldehyde 3-phosphate + phosphate  (intracellular)
   Genes: CENSYa_0972
   KEGG R01063

5. Ethanol:NADP+ oxidoreductase, EC 1.1.1.1, 1.1.1.184, 1.1.1.191, 1.1.1.2, 1.1.1.21, 1.1.1.215, 1.1.1.263, 1.1.1.265, 1.1.1.283, 1.1.1.71, 1.1.1.72, 1.1.1.79, 1.1.1.91
   H(+) + NADPH + acetaldehyde ⇌ ethanol + NADP(+)  (intracellular)
   Genes: CENSYa_0510 or CENSYa_1407
   KEGG R00746

6. ethanol:NAD+ oxidoreductase, EC 1.1.1.1, 1.1.1.6, 1.1.1.71, 1.1.1.78
   H(+) + NADH(2-) + acetaldehyde ⇌ ethanol + NAD(+)  (intracellular)
   Genes: CENSYa_0510 or CENSYa_1407
   KEGG R00754

7. ethanol:cytochrome c oxidoreductase, EC 1.1.2.8
   2 H(+) + 2 ferrocytochrome c + acetaldehyde ⇌ 2 ferricytochrome c + ethanol  (intracellular)
   Genes: CENSYa_0510 or CENSYa_1407
   KEGG R05198

8. ethanol:cytochrome c oxidoreductase, EC 1.1.2.7
   2 H(+) + 2 a reduced cytochrome cL + acetaldehyde ⇌ ethanol + 2 Cytochrome cL  (intracellular)
   Genes: CENSYa_0510 or CENSYa_1407
   KEGG R09127

9. enzyme N6-(dihydrolipoyl)lysine:NAD+ oxidoreductase, EC 1.8.1.4
   H(+) + NADH(2-) + Enzyme N6-(lipoyl)lysine ⇌ dihydrolipoylprotein + NAD(+)  (intracellular)
   Genes: CENSYa_0310 or CENSYa_0311
   KEGG R07618

10. D-Fructose-1,6-bisphosphate 1-phosphohydrolase, EC 3.1.3.11
   H2O + D-fructofuranose 1,6-bisphosphate(4-) ⇌ beta-D-fructofuranose 6-phosphate(2-) + phosphate  (intracellular)
   Genes: CENSYa_0564
   KEGG R00762, R04780

11. alpha-D-Glucose 6-phosphate ketol-isomerase, EC 5.3.1.9
   beta-D-fructofuranose 6-phosphate(2-) ⇌ alpha-D-glucose 6-phosphate(2-)  (intracellular)
   Genes: CENSYa_0590
   KEGG R02740

12. alpha-D-Glucose 1-phosphate 1,6-phosphomutase, EC 5.4.2.10, 5.4.2.2, 5.4.2.5, 5.4.2.6, 5.4.2.8
   alpha-D-glucose 6-phosphate(2-) ⇌ alpha-D-glucose 1-phosphate(2-)  (intracellular)
   Genes: CENSYa_0292
   KEGG R00959

13. alpha-D-Glucose 6-phosphate ketol-isomerase, EC 5.1.3.15, 5.3.1.9
   alpha-D-glucose 6-phosphate(2-) ⇌ beta-D-glucose 6-phosphate(2-)  (intracellular)
   Genes: CENSYa_0590
   KEGG R02739

14. D-glucose-6-phosphate aldose-ketose-isomerase, EC 5.3.1.9
   beta-D-fructofuranose 6-phosphate(2-) ⇌ beta-D-glucose 6-phosphate(2-)  (intracellular)
   Genes: CENSYa_0590
   KEGG R00771, R03321

15. ATP:D-fructose-6-phosphate 1-phosphotransferase, EC 2.7.1.11
   H(+) + D-fructofuranose 1,6-bisphosphate(4-) + ADP ⇌ ATP + beta-D-fructofuranose 6-phosphate(2-)  (intracellular)
   Genes: CENSYa_0564
   KEGG R00756, R04779

16. ADP:D-fructose-6-phosphate 1-phosphotransferase, EC 2.7.1.146
   H(+) + AMP + D-fructofuranose 1,6-bisphosphate(4-) ⇌ ADP + beta-D-fructofuranose 6-phosphate(2-)  (intracellular)
   Genes: CENSYa_0564
   KEGG R05805, R09084

17. ATP:3-phospho-D-glycerate 1-phosphotransferase, EC 2.7.2.3
   3-phosphonato-D-glyceroyl phosphate(4-) + ADP ⇌ 3-phospho-D-glycerate + ATP  (intracellular)
   Genes: CENSYa_1347
   KEGG R01512

18. 2-Phospho-D-glycerate 2,3-phosphomutase, EC 5.4.2.1, 5.4.2.4
   3-phospho-D-glycerate ⇌ 2-phospho-D-glycerate  (intracellular)
   Genes: CENSYa_0431 or CENSYa_1978
   KEGG R01518

19. 2-phospho-D-glycerate hydro-lyase (phosphoenolpyruvate-forming), EC 4.2.1.11
   H2O + phosphoenolpyruvate ⇌ 2-phospho-D-glycerate  (intracellular)
   Genes: CENSYa_1611
   KEGG R00658

20. pyruvate:thiamin diphosphate acetaldehydetransferase (decarboxylating), EC 1.2.4.1, 2.2.1.6, 4.1.1.1
   H(+) + H(+) + pyruvate + Thiamine diphosphate ⇌ CO(2) + 2-Hydroxyethyl-ThPP  (intracellular)
   Genes: CENSYa_0614 or CENSYa_0615
   KEGG R00014

21. ATP:oxaloacetate carboxy-lyase (transphosphorylating;phosphoenolpyruvate-forming), EC 4.1.1.49
   CO(2) + ADP + phosphoenolpyruvate ⇌ ATP + oxaloacetate  (intracellular)
   Genes: CENSYa_0337
   KEGG R00341

22. GTP:oxaloacetate carboxy-lyase (adding GTP;phosphoenolpyruvate-forming), EC 4.1.1.32
   H(+) + oxaloacetate + GTP ⇌ CO(2) + GDP(2-) + phosphoenolpyruvate  (intracellular)
   Genes: CENSYa_0337
   KEGG R00431

23. ITP:oxaloacetate carboxy-lyase (adding ITP; phosphoenolpyruvate-forming), EC 4.1.1.32, 4.1.1.49
   H(+) + CO(2) + phosphoenolpyruvate + IDP ⇌ ITP(3-) + oxaloacetate  (intracellular)
   Genes: CENSYa_0337
   KEGG R00726

24. ATP:pyruvate 2-O-phosphotransferase, EC 2.7.1.40
   pyruvate + ATP ⇌ H(+) + ADP + phosphoenolpyruvate  (intracellular)
   Genes: CENSYa_0296
   KEGG R00200

Subsystem: Glycolysis / Gluconeogenesis